MapMan bin: Chromatin organisation > nucleosome remodeling > ISWI chromatin remodeling complexes > ISWI-CDM complex
Species: Marchantia polymorpha
Database: MapMan bin assignment (MapMan store resource 538)
Identifier: 12.4.2.2
Parent bin: Chromatin organisation > nucleosome remodeling > ISWI chromatin remodeling complexes
Child terms with annotated genes: Chromatin organisation > nucleosome remodeling > ISWI chromatin remodeling complexes > ISWI-CDM complex > component DDP (1)

Chromatin organisation > nucleosome remodeling > ISWI chromatin remodeling complexes > ISWI-CDM complex > component DDP (1):
mapoly0044s0125
